IgSF CAM signaling - Vicia villosa (hairy vetch)
KEGG pathway vvo04517
Organism: Vicia villosa (hairy vetch) (Eukaryotes > Plants > Eudicots > Pea family)
Genes are placed on KEGG's reference pathway by orthology. The organism may not use every step.

[Genes]
- 131640198: shaggy-related protein kinase kappa [K03083; EC 2.7.11.26]
- 131645210: shaggy-related protein kinase kappa-like [K03083; EC 2.7.11.26]
- 131598679: mitogen-activated protein kinase kinase 1 [K04368; EC 2.7.12.2]
- 131601938: mitogen-activated protein kinase 13-like [K04371; EC 2.7.11.24]
- 131626546: mitogen-activated protein kinase homolog NTF6-like [K04371; EC 2.7.11.24]
- 131602158: rac-like GTP-binding protein RAC1 [K04392]
- 131625437: rac-like GTP-binding protein RAC2 [K04392]
- 131636685: rac-like GTP-binding protein ARAC7 [K04392]
- 131610669: actin related protein 2/3 complex, subunit 5 [K05754]
- 131603425: actin related protein 2/3 complex, subunit 4 [K05755]
- 131662446: actin related protein 2/3 complex, subunit 1A/1B [K05757]
- 131628559: uncharacterized protein LOC131628559 [K06085]
- 131643807: 3-phosphoinositide dependent protein kinase-1 [K06276; EC 2.7.11.1]
- 131598837: tubulin alpha-1 chain-like [K07374]
- 131603388: tubulin alpha-5 chain [K07374]
- 131609933: tubulin alpha-5 chain-like isoform X1 [K07374]
- 131638610: tubulin alpha-1 chain [K07374]
- 131638636: tubulin alpha-1 chain-like [K07374]
- 131643399: tubulin alpha chain [K07374]
- 131643400: tubulin alpha chain-like [K07374]
- 131660138: tubulin alpha-1 chain [K07374]
- 131601347: tubulin beta-1 chain [K07375]
- 131601353: tubulin beta-1 chain [K07375]
- 131601378: tubulin beta-2 chain-like [K07375]
- 131601379: tubulin beta-2 chain-like [K07375]
- 131601382: tubulin beta-2 chain-like [K07375]
- 131601383: tubulin beta-2 chain [K07375]
- 131603084: tubulin beta chain-like [K07375]
- 131603631: tubulin beta-1 chain [K07375]
- 131603958: tubulin beta chain-like isoform X1 [K07375]
- 131609999: tubulin beta-3 chain [K07375]
- 131622216: tubulin beta-3 chain [K07375]
- 131622439: tubulin beta chain [K07375]
- 131635198: tubulin beta-1 chain [K07375]
- 131643562: tubulin beta-1 chain [K07375]
- 131660260: tubulin beta chain [K07375]
- 131660270: tubulin beta chain [K07375]
- 131595938: uncharacterized protein LOC131595938 [K10418]
- 131602930: uncharacterized protein LOC131602930 [K10418]
- 131636283: uncharacterized protein LOC131636283 [K10418]
- 131648010: dynein light chain 1, cytoplasmic-like [K10418]
- 131654141: uncharacterized protein LOC131654141 [K10418]
- 131603282: actin-related protein 3 [K18584]
